Pathway: RNA polymerase - Dokdonia sp. 4H-3-7-5
KEGG pathway kdi03020
Organism: Dokdonia sp. 4H-3-7-5 (Prokaryotes > Bacteria > Bacteroidota > Dokdonia)
The steps and any description are KEGG's general ones. This genome's genes are matched to them by orthology.
Class: Genetic Information Processing > Transcription

[Genes]
- Krodi_0364: DNA-directed RNA polymerase, beta subunit [K03043; EC 2.7.7.6]
- Krodi_0363: DNA-directed RNA polymerase, beta' subunit [K03046; EC 2.7.7.6]
- Krodi_1857: DNA-directed RNA polymerase, alpha subunit [K03040; EC 2.7.7.6]
